gyrate atrophy pathway
Pan paniscus, Rat Genome Database Pathway Ontology annotations

A progressive atrophy of the choroid and retina resulting from alterations in amino acid metabolic pathways involving ornithine aminotransferase enzyme.

Identifier: PW:0001807
Parent terms: is a sensory system disease pathway
Evidence codes: ISO sequence orthology

Genes annotated directly: ISO from SMPDB (20):
DAO GOT1 GLUD1 PRODH ARG1 CPS1 NOS1 EPRS1 ALDH4A1 ASL RARS2 ASS1 GAMT OTC GATM OAT PYCR2 CKB P4HA3 SLC25A15
